# RNA biosynthesis > transcriptional regulation > GRF-GIF transcription factor complex > cofactor component GIF

Organism: Arabidopsis thaliana
Source: MapMan bin assignment (MapMan store resource 532)

Genes assigned to this bin (3):
- AN3 (SSXT family protein)
- GIF2 (GRF1-interacting factor 2)
- GIF3 (GRF1-interacting factor 3)

Identifier: 15.5.50.2
Parent bin: RNA biosynthesis > transcriptional regulation > GRF-GIF transcription factor complex
